1192864.20 (emmamglass/ProbioticsAndWomensHealth): Glucosinolate biosynthesis
Organism: Leptospira mayottensis 200901116
6 reactions and 1 gene.
The model file names no subsystems; reactions are grouped by the subsystem or pathway that their identifiers have in BiGG, VMH, KEGG or MetaCyc, so a group may be only a fragment of its pathway.
The model names genes by KEGG entries, such as lmay:DPV73_13480. These are probably homologs, not this organism's own genes.

- 2-(2'-Methylthio)ethylmalate <-> 3-(2'-Methylthio)ethylmalate in the cytosol. 2-(2'-methylthio)ethylmalate hydroxymutase (EC 5.4.4.-), encoded by lmay:DPV73_13480.
- 2-(7'-Methylthio)heptylmalate <-> 3-(7'-Methylthio)heptylmalate in the cytosol. 2-(3'-methylthio)heptylmalate hydroxymutase (EC 5.4.4.-), encoded by lmay:DPV73_13480.
- 2-(4'-Methylthio)butylmalate <-> 3-(4'-Methylthio)butylmalate in the cytosol. 2-(3'-methylthio)butylmalate hydroxymutase (EC 5.4.4.-), encoded by lmay:DPV73_13480.
- 2-(5'-Methylthio)pentylmalate <-> 3-(5'-Methylthio)pentylmalate in the cytosol. 2-(3'-methylthio)pentylmalate hydroxymutase (EC 5.4.4.-), encoded by lmay:DPV73_13480.
- 2-(6'-Methylthio)hexylmalate <-> 3-(6'-Methylthio)hexylmalate in the cytosol. 2-(3'-methylthio)hexylmalate hydroxymutase (EC 5.4.4.-), encoded by lmay:DPV73_13480.
- 2-(3'-Methylthio)propylmalate <-> 3-(3'-Methylthio)propylmalate in the cytosol. 2-(3'-methylthio)propylmalate hydroxymutase (EC 5.4.4.-), encoded by lmay:DPV73_13480.